# A0A0U5J7B5
Organism: Rattus norvegicus (translated from human by orthology)
Modification: phosphorylation
Evidence: text mining, prediction, high-throughput screens or automatic expansion of pathway diagrams; not curated as such by hand; the effect may be indirect

Proteins and sites reported downstream:
1. Gsk3b: Tyr216 [REACH; PMID 14617795]
2. Mapk1: Thr183 [NCI-PID; PMID 11278665, 12668516]; Tyr185 [NCI-PID; PMID 11278665, 12668516]
3. Mapk3: Thr203 [BEL-Large-Corpus, NCI-PID; PMID 11278665, 12668516, 14715858]; Tyr205 [NCI-PID; PMID 11278665, 12668516]
4. Nos3: Ser1176 [REACH; PMID 28594389]
5. Src: Tyr530 [Sparser; PMID 27821809]